One subsystem of EMBL GEMs Brevibacillus massiliensis, a genome-scale metabolic model of Brevibacillus massiliensis: 10 reactions and 10 genes.
The model file names no subsystems; reactions are grouped by the subsystem or pathway that their identifiers have in BiGG, VMH, KEGG or MetaCyc, so a group may be only a fragment of its pathway.

- H2O + NAD+ + Propanal -> 2 H+ + NADH + Propionate (n-C3:0) in the cytosol. Aldehyde dehydrogenase  propanal  NAD, encoded by WP_026074278.1 or WP_035287159.1.
- H2O + NAD+ + Aminoacetaldehyde -> Glycine + H+ + NADH in the cytosol. Aldehyde dehydrogenase  aminoacetaldehyde  NAD, encoded by WP_026074278.1 or WP_035287159.1.
- H2O + NAD+ + Hexanal -> 2 H+ + Hexanoate (n-C6:0) + NADH in the cytosol. Aldehyde dehydrogenase  hexanal  NAD (EC 1.2.1.3, 1.2.1.36, 1.2.1.48), encoded by WP_026074278.1 or WP_035287159.1.
- L-Arabinose + H+ + NADPH <-> NADP+ + L Arabinitol in the cytosol. Arabinose reductase (EC 1.1.1.2, 1.1.1.21), encoded by WP_019119401.1 or WP_019120978.1.
- H2O + Formamide -> Formate + Ammonium in the cytosol. FORAMD (EC 3.5.1.49), no gene assigned.
- 2 Glyoxylate + H+ -> CO2 + 2 Hydroxy 3 oxopropanoate in the cytosol. Glyoxalate carboligase (EC 4.1.1.47), encoded by WP_019119528.1.
- (R)-Glycerate + NAD+ <-> H+ + NADH + 2 Hydroxy 3 oxopropanoate in the cytosol. 2 hydroxy 3 oxopropionate reductase  NAD (EC 1.1.1, 1.1.1.60), encoded by WP_019119083.1.
- ATP + 2-Inosose -> ADP + Dihydroxyacetone phosphate + 2 H+ + Malonate semialdehyde in the cytosol. Inositol catabolic reactions  lumped, no gene assigned.
- FADH2 [cytosol] + 2 H+ [extracellular space] + Menaquinone 7 [cytosol] -> FAD [cytosol] + 2 H+ [cytosol] + Menaquinol 7 [cytosol]. Succinate dehydrogenase, encoded by WP_019120230.1 and WP_019120231.1 and WP_019120232.1.
- H+ + L-tartrate -> CO2 + (R)-Glycerate in the cytosol. Tartrate decarboxylase (EC 4.1.1.73), encoded by WP_019122272.1.

Genes: WP_026074278.1, WP_035287159.1, WP_019119401.1, WP_019120978.1, WP_019119528.1, WP_019119083.1, WP_019120230.1, WP_019120231.1, WP_019120232.1, WP_019122272.1

Subsystem: Carbohydrates and related molecules